Organism: Amborella trichopoda
Source: MapMan bin assignment (PLAZA 5.0)

Genes assigned to this bin (1):
- ATR0824G281

MapMan bin: Cytoskeleton organisation > actin and tubulin folding > CCT chaperonin folding complex > subunit epsilon (CCT5)
Identifier: 20.3.1.5
Parent bin: Cytoskeleton organisation > actin and tubulin folding > CCT chaperonin folding complex
